# Pinene, camphor and geraniol degradation - Frondihabitans sp. PAMC 28766
KEGG pathway frp00907
Organism: Frondihabitans sp. PAMC 28766 (Prokaryotes > Bacteria > Actinomycetota > Frondihabitans)
Genes are placed on KEGG's reference pathway by orthology. The organism may not use every step.
Class: Metabolism > Metabolism of terpenoids and polyketides

Reactions
- 3-Hydroxy-3-(4-methylpent-3-en-1-yl)glutaryl-CoA => 7-Methyl-3-oxo-6-octenoyl-CoA. 3-Hydroxy-3-(4-methylpent-3-en-1-yl)glutaryl-CoA <=> 7-Methyl-3-oxo-6-octenoyl-CoA + Acetate (R08090, EC 4.1.3.4). Catalysed by hydroxymethylglutaryl-CoA lyase: AX769_18980.
- 7-Methyl-3-oxo-6-octenoyl-CoA => 5-Methylhex-4-enoyl-CoA. 7-Methyl-3-oxo-6-octenoyl-CoA + CoA <=> 5-Methylhex-4-enoyl-CoA + Acetyl-CoA (R08091, EC 2.3.1.16). Catalysed by acetyl-CoA acyltransferase: AX769_18990.
- (2E)-5-Methylhexa-2,4-dienoyl-CoA => 3-Hydroxy-5-methylhex-4-enoyl-CoA. (2E)-5-Methylhexa-2,4-dienoyl-CoA + H2O <=> 3-Hydroxy-5-methylhex-4-enoyl-CoA (R08093, EC 4.2.1.17). Catalysed by enoyl-CoA hydratase: AX769_18880.
- 5-Methyl-3-oxo-4-hexenoyl-CoA => 3-Methylcrotonyl-CoA. 5-Methyl-3-oxo-4-hexenoyl-CoA + CoA <=> 3-Methylcrotonyl-CoA + Acetyl-CoA (R08095, EC 2.3.1.16). Catalysed by acetyl-CoA acyltransferase: AX769_18990.
- cis-2-Methyl-5-isopropylhexa-2,5-dienoyl-CoA => 3-Hydroxy-2,6-dimethyl-5-methylene-heptanoyl-CoA. cis-2-Methyl-5-isopropylhexa-2,5-dienoyl-CoA + H2O <=> 3-Hydroxy-2,6-dimethyl-5-methylene-heptanoyl-CoA (R06411, EC 4.2.1.17). Catalysed by enoyl-CoA hydratase: AX769_18880.
- trans-2-Methyl-5-isopropylhexa-2,5-dienoyl-CoA => 3-Hydroxy-2,6-dimethyl-5-methylene-heptanoyl-CoA. trans-2-Methyl-5-isopropylhexa-2,5-dienoyl-CoA + H2O <=> 3-Hydroxy-2,6-dimethyl-5-methylene-heptanoyl-CoA (R06412, EC 4.2.1.17). Catalysed by enoyl-CoA hydratase: AX769_18880.
- Links (R)-(+)-Citronellal and Citronellate. (R)-(+)-Citronellal + NAD+ + H2O <=> Citronellate + NADH + H+ (R08087, EC 1.2.1.-). Catalysed by citronellol/citronellal dehydrogenase: AX769_18905.
- Links (S)-(-)-Citronellal and Citronellate. (S)-(-)-Citronellal + NAD+ + H2O <=> Citronellate + NADH + H+ (R08096, EC 1.2.1.-). Catalysed by citronellol/citronellal dehydrogenase: AX769_18905.
- Links beta-Citronellol and (R)-(+)-Citronellal. beta-Citronellol + NAD+ <=> (R)-(+)-Citronellal + NADH + H+ (R10125, EC 1.1.1.-). Catalysed by citronellol/citronellal dehydrogenase: AX769_18905.
- Links (-)-Citronellol and (S)-(-)-Citronellal. (-)-Citronellol + NAD+ <=> (S)-(-)-Citronellal + NADH + H+ (R10126, EC 1.1.1.-). Catalysed by citronellol/citronellal dehydrogenase: AX769_18905.
